Organism: Candidatus Magnetobacterium bavaricum. Proteins placed by automatic annotation (unreviewed entries).

Sub-pathway: selenocysteinyl-tRNA(Sec) from L-seryl-tRNA(Sec) (bacterial route)
Step 1 of 1: L-seryl-tRNA(Sec) selenium transferase (EC 2.9.1.1). Genes: selA (MBAV_005392, A0A0F3GP19)
  L-seryl-tRNA(Sec) + selenophosphate + H(+) = L-selenocysteinyl-tRNA(Sec) + phosphate [RHEA:22728]

Pathway: selenocysteinyl-tRNA(Sec) biosynthesis (aminoacyl-trna biosynthesis) in Candidatus Magnetobacterium bavaricum.
